Glycerol degradation via glycerol kinase pathway in Paenibacillus etheri

Class: Polyol metabolism. Proteins placed by automatic annotation (unreviewed entries).

Sub-pathway: sn-glycerol 3-phosphate from glycerol
Step 1 of 1: glycerol kinase (EC 2.7.1.30). Genes: glpK (UQ64_09855, A0A0W1B0R0)
  glycerol + ATP = sn-glycerol 3-phosphate + ADP + H(+) [RHEA:21644]
